Organism: Cardamine hirsuta
Source: MapMan bin assignment (PLAZA 5.0)

Genes assigned to this bin (1):
- CARHR045960

MapMan bin: Carbohydrate metabolism > plastidial glycolysis > phosphoglycerate kinase
Identifier: 3.12.5
Parent bin: Carbohydrate metabolism > plastidial glycolysis
